A KEGG organism pathway
Organism: Neoasaia chiangmaiensis (Prokaryotes > Bacteria > Alphaproteobacteria > Neoasaia)
Derived from the reference map by orthology, which does not show that the pathway is active here.

[Genes]
- A0U93_05905: ornithine decarboxylase [K01581; EC 4.1.1.17]
- A0U93_01690: ubiquinol-cytochrome c reductase iron-sulfur subunit [K00411; EC 7.1.1.8]

This pathway is Efferocytosis - Neoasaia chiangmaiensis.
KEGG pathway nch04148
Class: Cellular Processes > Transport and catabolism
